Pathway: Biotin metabolism - Bacillus paralicheniformis
KEGG pathway blh00780
Organism: Bacillus paralicheniformis (Prokaryotes > Bacteria > Bacilli > Bacillus)
The steps and any description are KEGG's general ones. This genome's genes are matched to them by orthology.
Class: Metabolism > Metabolism of cofactors and vitamins

[Biotin biosynthesis, pimeloyl-ACP/CoA => biotin (module M00123, complete in this genome)]
1. Pimeloyl-[acyl-carrier protein] => 8-Amino-7-oxononanoate. Pimeloyl-[acyl-carrier protein] + L-Alanine <=> 8-Amino-7-oxononanoate + Acyl-carrier protein + CO2 (R10124, EC 2.3.1.47). Catalysed by 8-amino-7-oxononanoate synthase: bioF (BaLi_c08660).
2. New starting compound: Pimeloyl-CoA => 8-Amino-7-oxononanoate. Pimeloyl-CoA + L-Alanine <=> 8-Amino-7-oxononanoate + CoA + CO2 (R03210, EC 2.3.1.47). Catalysed by 8-amino-7-oxononanoate synthase: bioF.
3. 8-Amino-7-oxononanoate => 7,8-Diaminononanoate. Reaction R03231. No gene is listed for this step.
* Alternative to step 3: 8-Amino-7-oxononanoate => 7,8-Diaminononanoate. L-Lysine + 8-Amino-7-oxononanoate <=> L-2-Aminoadipate 6-semialdehyde + 7,8-Diaminononanoate (R10699, EC 2.6.1.105). Catalysed by lysine---8-amino-7-oxononanoate aminotransferase: bioA (BaLi_c08650).
4. 7,8-Diaminononanoate => Dethiobiotin. ATP + 7,8-Diaminononanoate + CO2 <=> ADP + Orthophosphate + Dethiobiotin (R03182, EC 6.3.3.3). Catalysed by dethiobiotin synthetase: bioD (BaLi_c08670).
5. Dethiobiotin => Biotin. Dethiobiotin + Sulfur donor + 2 S-Adenosyl-L-methionine + 2 e- + 2 H+ <=> Biotin + 2 L-Methionine + 2 5'-Deoxyadenosine (R01078, EC 2.8.1.6). Catalysed by biotin synthase: bioB (BaLi_c08680).

[Pimeloyl-ACP biosynthesis, BioC-BioH pathway, malonyl-ACP => pimeloyl-ACP (module M00572, partly present)]
1. Malonyl-[acyl-carrier protein] => Malonyl-[acp] methyl ester. Reaction R09543. No gene is listed for this step.
2. Malonyl-[acp] methyl ester => 3-Ketoglutaryl-[acp] methyl ester. Malonyl-[acp] methyl ester + Malonyl-[acyl-carrier protein] <=> 3-Ketoglutaryl-[acp] methyl ester + CO2 + Acyl-carrier protein (R10115, EC 2.3.1.179). Catalysed by 3-oxoacyl-[acyl-carrier-protein] synthase II: fabF (BaLi_c13540).
3. 3-Ketoglutaryl-[acp] methyl ester => 3-Hydroxyglutaryl-[acp] methyl ester. 3-Ketoglutaryl-[acp] methyl ester + NADPH + H+ <=> 3-Hydroxyglutaryl-[acp] methyl ester + NADP+ (R10116, EC 1.1.1.100). Catalysed by 3-oxoacyl-[acyl-carrier protein] reductase: yusR (BaLi_c03380), fabG1 (BaLi_c16410), fabG2 (BaLi_c18450), ymfI (BaLi_c19450), ytkK (BaLi_c31620), BaLi_c35630.
4. 3-Hydroxyglutaryl-[acp] methyl ester => Enoylglutaryl-[acp] methyl ester. 3-Hydroxyglutaryl-[acp] methyl ester <=> Enoylglutaryl-[acp] methyl ester + H2O (R10117, EC 4.2.1.59). Catalysed by 3-hydroxyacyl-[acyl-carrier-protein] dehydratase: fabZ (BaLi_c38890).
5. Enoylglutaryl-[acp] methyl ester => Glutaryl-[acp] methyl ester. Enoylglutaryl-[acp] methyl ester + NADPH + H+ <=> Glutaryl-[acp] methyl ester + NADP+ (R10118, EC 1.3.1.10). Catalysed by enoyl-[acyl-carrier protein] reductase I: fabI (BaLi_c14010).
6. Glutaryl-[acp] methyl ester => 3-Ketopimeloyl-[acp] methyl ester. Glutaryl-[acp] methyl ester + Malonyl-[acyl-carrier protein] <=> 3-Ketopimeloyl-[acp] methyl ester + CO2 + Acyl-carrier protein (R10119, EC 2.3.1.179). Catalysed by 3-oxoacyl-[acyl-carrier-protein] synthase II: fabF.
7. 3-Ketopimeloyl-[acp] methyl ester => 3-Hydroxypimeloyl-[acp] methyl ester. 3-Ketopimeloyl-[acp] methyl ester + NADPH + H+ <=> 3-Hydroxypimeloyl-[acp] methyl ester + NADP+ (R10120, EC 1.1.1.100). Catalysed by 3-oxoacyl-[acyl-carrier protein] reductase: yusR, fabG1, fabG2, ymfI, ytkK, BaLi_c35630.
8. 3-Hydroxypimeloyl-[acp] methyl ester => Enoylpimeloyl-[acp] methyl ester. 3-Hydroxypimeloyl-[acp] methyl ester <=> Enoylpimeloyl-[acp] methyl ester + H2O (R10121, EC 4.2.1.59). Catalysed by 3-hydroxyacyl-[acyl-carrier-protein] dehydratase: fabZ.
9. Enoylpimeloyl-[acp] methyl ester => Pimeloyl-[acyl-carrier protein] methyl ester. Enoylpimeloyl-[acp] methyl ester + NADPH + H+ <=> Pimeloyl-[acyl-carrier protein] methyl ester + NADP+ (R10122, EC 1.3.1.10). Catalysed by enoyl-[acyl-carrier protein] reductase I: fabI.
10. Pimeloyl-[acyl-carrier protein] methyl ester => Pimeloyl-[acyl-carrier protein]. Reaction R09725. No gene is listed for this step.

[Further reactions]
* Pimelate => Pimeloyl-CoA. ATP + Pimelate + CoA <=> AMP + Diphosphate + Pimeloyl-CoA (R03209, EC 6.2.1.14). Catalysed by 6-carboxyhexanoate--CoA ligase: bioW (BaLi_c08640).
* Long-chain acyl-[acyl-carrier protein] => Pimeloyl-[acyl-carrier protein]. Long-chain acyl-[acyl-carrier protein] + 2 Reduced flavodoxin + 3 Oxygen <=> Pimeloyl-[acyl-carrier protein] + n-Alkanal + 2 Oxidized flavodoxin + 3 H2O (R10123, EC 1.14.14.46). Catalysed by pimeloyl-[acyl-carrier protein] synthase: bioI (BaLi_c08690).
* 8-Amino-7-(carboxyamino)nonanoate => Dethiobiotin. 8-Amino-7-(carboxyamino)nonanoate + ATP <=> Dethiobiotin + ADP + Orthophosphate (R12934, EC 6.3.3.3). Catalysed by dethiobiotin synthetase: bioD.
* Biotin => Biotinyl-5'-AMP. ATP + Biotin <=> Diphosphate + Biotinyl-5'-AMP (R01074, EC 6.3.4.15). Catalysed by BirA family transcriptional regulator, biotin operon repressor / biotin---[acetyl-CoA-carboxylase] ligase: birA (BaLi_c24680).
* Biotinyl-5'-AMP => Holo-[carboxylase]. Biotinyl-5'-AMP + Apo-[carboxylase] <=> AMP + Holo-[carboxylase] (R05145, EC 6.3.4.15). Catalysed by BirA family transcriptional regulator, biotin operon repressor / biotin---[acetyl-CoA-carboxylase] ligase: birA.

[Modules complete in this genome]
* Biotin biosynthesis, pimeloyl-ACP/CoA => biotin (M00123)
* Biotin biosynthesis, BioI pathway, long-chain-acyl-ACP => pimeloyl-ACP => biotin (M00573)
* Biotin biosynthesis, BioW pathway, pimelate => pimeloyl-CoA => biotin (M00577)
